Organism: Pantoea alhagi. Proteins placed by automatic annotation (unreviewed entries).

Sub-pathway: menaquinol from 1,4-dihydroxy-2-naphthoate
Step 1 of 2: 1,4-dihydroxy-2-naphthoate polyprenyltransferase (EC 2.5.1.74). Genes: menA (B1H58_08265, A0A1W6B4J6)
  an all-trans-polyprenyl diphosphate + 1,4-dihydroxy-2-naphthoate + H(+) = a 2-demethylmenaquinol + CO2 + diphosphate [RHEA:26478]
Step 2 of 2: demethylmenaquinone methyltransferase (EC 2.1.1.163); 2-methoxy-6-polyprenyl-1,4-benzoquinol methylase (EC 2.1.1.201). Genes: ubiE (B1H58_08770, A0A1W6B4U0)
  a 2-demethylmenaquinol + S-adenosyl-L-methionine = a menaquinol + S-adenosyl-L-homocysteine + H(+) [RHEA:42640]
  a 2-methoxy-6-(all-trans-polyprenyl)benzene-1,4-diol + S-adenosyl-L-methionine = a 5-methoxy-2-methyl-3-(all-trans-polyprenyl)benzene-1,4-diol + S-adenosyl-L-homocysteine + H(+) [RHEA:28286]

Not placed at a step:
Member: o-succinylbenzoate synthase (EC 4.2.1.113). Genes: menC (B1H58_13765, A0A1W6B7B0)
  (1R,6R)-6-hydroxy-2-succinyl-cyclohexa-2,4-diene-1-carboxylate = 2-succinylbenzoate + H2O [RHEA:10196]
Member: 2-succinyl-5-enolpyruvyl-6-hydroxy-3-cyclohexene-1-carboxylic-acid synthase (EC 2.2.1.9). Genes: menD (B1H58_13750, A0A1W6B7B3)
  isochorismate + 2-oxoglutarate + H(+) = 5-enolpyruvoyl-6-hydroxy-2-succinyl-cyclohex-3-ene-1-carboxylate + CO2 [RHEA:25593]
Member: 2-succinyl-6-hydroxy-2,4-cyclohexadiene-1-carboxylate synthase (EC 4.2.99.20). Genes: menH (B1H58_13755, A0A1W6B7B6)
  5-enolpyruvoyl-6-hydroxy-2-succinyl-cyclohex-3-ene-1-carboxylate = (1R,6R)-6-hydroxy-2-succinyl-cyclohexa-2,4-diene-1-carboxylate + pyruvate [RHEA:25597]
Member: 1,4-dihydroxy-2-naphthoyl-CoA synthase (EC 4.1.3.36). Genes: menB (B1H58_13760, A0A1W6B7E0)
  2-succinylbenzoyl-CoA + H(+) = 1,4-dihydroxy-2-naphthoyl-CoA + H2O [RHEA:26562]

Pathway: menaquinone biosynthesis (quinol/quinone metabolism) in Pantoea alhagi.
